# Enzyme classification > EC_6 ligases

Organism: Erigeron canadensis
Source: MapMan bin assignment (PLAZA 5.0)

Enzyme classification > EC_6 ligases > EC_6.1 ligase forming carbon-oxygen bond (3):
- ECA238G3345
- ECA240G0125
- ECA246G3900

Enzyme classification > EC_6 ligases > EC_6.2 ligase forming carbon-sulfur bond (5):
ECA247G0071, ECA240G0377, ECA236G3896, ECA240G2247, ECA233G2904

Enzyme classification > EC_6 ligases > EC_6.3 ligase forming carbon-nitrogen bond (3):
- ECA232G4905
- ECA238G0036
- ECA247G2115

Identifier: 50.6
Parent bin: Enzyme classification
Child terms with annotated genes: Enzyme classification > EC_6 ligases > EC_6.1 ligase forming carbon-oxygen bond (3); Enzyme classification > EC_6 ligases > EC_6.2 ligase forming carbon-sulfur bond (5); Enzyme classification > EC_6 ligases > EC_6.3 ligase forming carbon-nitrogen bond (3)
